Organism: Marchantia polymorpha
Source: MapMan bin assignment (MapMan store resource 538)

Helicase component SKI2 (1):
mapoly0005s0056

Component SKI3 (1):
mapoly0002s0268

Component SKI8/VIP3 (1):
mapoly0001s0052

EXO9 interaction GTPase (1):
mapoly0066s0056

MapMan bin: RNA processing > RNA homeostasis > Exosome complex > associated co-factor activities > SUPERKILLER (SKI) regulation complex
Identifier: 16.4.2.2.6
Parent bin: RNA processing > RNA homeostasis > Exosome complex > associated co-factor activities
Child terms with annotated genes: RNA processing > RNA homeostasis > Exosome complex > associated co-factor activities > SUPERKILLER (SKI) regulation complex > RNA helicase component SKI2 (1); RNA processing > RNA homeostasis > Exosome complex > associated co-factor activities > SUPERKILLER (SKI) regulation complex > component SKI3 (1); RNA processing > RNA homeostasis > Exosome complex > associated co-factor activities > SUPERKILLER (SKI) regulation complex > component SKI8/VIP3 (1); RNA processing > RNA homeostasis > Exosome complex > associated co-factor activities > SUPERKILLER (SKI) regulation complex > associated EXO9 interaction GTPase (SKI7) (1)
